AGORA2 Aminivibrio pyruvatiphilus DSM 25964: Transport, periplasmatic
Organism: Aminivibrio pyruvatiphilus DSM 25964
244 reactions.

1. meso-2,6-Diaminoheptanedioate diffusion extracellular to periplasm (26DAP_Mtex)
   meso-2,6-Diaminoheptanedioate [extracellular space] <=> meso-2,6-Diaminoheptanedioate [periplasm]

2. M-diaminopimelic acid ABC transport, periplasmatic (DAPabcpp)
   meso-2,6-Diaminoheptanedioate [periplasm] + ATP [cytosol] + H2O [cytosol] => meso-2,6-Diaminoheptanedioate [cytosol] + ADP [cytosol] + H+ [cytosol] + phosphate [cytosol]

3. 4-hydroxybenzoate diffusion extracellular to periplasm (4HBZtex)
   4-hydroxybenzoate [extracellular space] <=> 4-hydroxybenzoate [periplasm]

4. 4-Hydroxybenzoate transport via proton symport, periplasmatic (4HBZt2pp)
   4-hydroxybenzoate [periplasm] + H+ [periplasm] <=> 4-hydroxybenzoate [cytosol] + H+ [cytosol]

5. acetoacetate diffusion extracellular to periplasm (ACACtex)
   Acetoacetate [extracellular space] <=> Acetoacetate [periplasm]

6. Acetoacetate Transport via Proton Symport, periplasmatic (ACACt2pp)
   Acetoacetate [periplasm] + H+ [periplasm] <=> Acetoacetate [cytosol] + H+ [cytosol]

7. acetaldehyde diffusion extracellular to periplasm (ACALDtex)
   Acetaldehyde [extracellular space] <=> Acetaldehyde [periplasm]

8. Acetaldehyde Reversible Transport, periplasmatic (ACALDtpp)
   Acetaldehyde [periplasm] <=> Acetaldehyde [cytosol]

9. N-acetyl-D-glucosamine diffusion extracellular to periplasm (ACGAMtex)
   N-acetyl-D-glucosamine [extracellular space] <=> N-acetyl-D-glucosamine [periplasm]

10. N-Acetyl-D-glucosamine transport via PEP:Pyr PTS, periplasmatic (ACGAptspp)
   N-acetyl-D-glucosamine [periplasm] + Phosphoenolpyruvate [cytosol] => N-acetyl-D-glucosamine 6-phosphate(2-) [cytosol] + Pyruvate [cytosol]

11. Transport of Pyruvate Reversible via Proton Symport, periplasmatic (PYRt2rpp)
   H+ [periplasm] + Pyruvate [periplasm] <=> H+ [cytosol] + Pyruvate [cytosol]

12. acetate diffusion extracellular to periplasm (ACtex)
   Acetate [extracellular space] <=> Acetate [periplasm]

13. acetate transporter, periplasmatic (ACtrpp)
   Acetate [periplasm] <=> Acetate [cytosol]

14. L-alanyl-L-aspartate diffusion extracellular to periplasm (ALAASPtex)
   L-alanyl-L-aspartate [extracellular space] <=> L-alanyl-L-aspartate [periplasm]

15. L-alanyl-L-aspartate transport via ABC system, periplasmatic (ALAASPabcpp)
   L-alanyl-L-aspartate [periplasm] + ATP [cytosol] + H2O [cytosol] => ADP [cytosol] + L-alanyl-L-aspartate [cytosol] + H+ [cytosol] + phosphate [cytosol]

16. L-alanyl-L-glutamine diffusion extracellular to periplasm (ALAGLNtex)
   L-alanyl-L-glutamine [extracellular space] <=> L-alanyl-L-glutamine [periplasm]

17. L-alanyl-L-glutamine transport via ABC system, periplasmatic (ALAGLNabcpp)
   L-alanyl-L-glutamine [periplasm] + ATP [cytosol] + H2O [cytosol] => ADP [cytosol] + L-alanyl-L-glutamine [cytosol] + H+ [cytosol] + phosphate [cytosol]

18. L-alanyl-L-glutamate diffusion extracellular to periplasm (ALAGLUtex)
   L-alanyl-L-glutamate [extracellular space] <=> L-alanyl-L-glutamate [periplasm]

19. L-alanyl-L-glutamate transport via ABC system, periplasmatic (ALAGLUabcpp)
   L-alanyl-L-glutamate [periplasm] + ATP [cytosol] + H2O [cytosol] => ADP [cytosol] + L-alanyl-L-glutamate [cytosol] + H+ [cytosol] + phosphate [cytosol]

20. L-alanylglycine diffusion extracellular to periplasm (ALAGLYtex)
   L-alanylglycine [extracellular space] <=> L-alanylglycine [periplasm]

21. L-alanylglycine transport via ABC system, periplasmatic (ALAGLYabcpp)
   L-alanylglycine [periplasm] + ATP [cytosol] + H2O [cytosol] => ADP [cytosol] + L-alanylglycine [cytosol] + H+ [cytosol] + phosphate [cytosol]

22. L-alanyl-L-histidine diffusion extracellular to periplasm (ALAHIStex)
   L-alanyl-L-histidine [extracellular space] <=> L-alanyl-L-histidine [periplasm]

23. L-alanyl-L-histidine transport via ABC system, periplasmatic (ALAHISabcpp)
   L-alanyl-L-histidine [periplasm] + ATP [cytosol] + H2O [cytosol] => ADP [cytosol] + L-alanyl-L-histidine [cytosol] + H+ [cytosol] + phosphate [cytosol]

24. L-alanyl-L-leucine diffusion extracellular to periplasm (ALALEUtex)
   L-alanyl-L-leucine [extracellular space] <=> L-alanyl-L-leucine [periplasm]

25. L-alanyl-L-leucine transport via ABC system, periplasmatic (ALALEUabcpp)
   L-alanyl-L-leucine [periplasm] + ATP [cytosol] + H2O [cytosol] => ADP [cytosol] + L-alanyl-L-leucine [cytosol] + H+ [cytosol] + phosphate [cytosol]

26. L-alanyl-L-threonine diffusion extracellular to periplasm (ALATHRtex)
   L-alanyl-L-threonine [extracellular space] <=> L-alanyl-L-threonine [periplasm]

27. L-alanyl-L-threonine transport via ABC system, periplasmatic (ALATHRabcpp)
   L-alanyl-L-threonine [periplasm] + ATP [cytosol] + H2O [cytosol] => ADP [cytosol] + L-alanyl-L-threonine [cytosol] + H+ [cytosol] + phosphate [cytosol]

28. L-alanine diffusion extracellular to periplasm (ALA_Ltex)
   L-alanine [extracellular space] <=> L-alanine [periplasm]

29. L-Alanine Reversible Transport via Proton Symport, periplasmatic (ALAt2rpp)
   L-alanine [periplasm] + H+ [periplasm] <=> L-alanine [cytosol] + H+ [cytosol]

30. L-arabinose diffusion extracellular to periplasm (ARAB_Ltex)
   L-arabinose [extracellular space] <=> L-arabinose [periplasm]

31. L-arabinose transport via ABC system, periplasmatic (ARBabcpp), EC 3.6.3.17
   L-arabinose [periplasm] + ATP [cytosol] + H2O [cytosol] => ADP [cytosol] + L-arabinose [cytosol] + H+ [cytosol] + phosphate [cytosol]

32. Arbutin diffusion extracellular to periplasm (ARBTtex)
   Arbutin [extracellular space] <=> Arbutin [periplasm]

33. arbutin transport via PEP:Pyr PTS, periplasmatic (ARBTptspp)
   Arbutin [periplasm] + Phosphoenolpyruvate [cytosol] => Arbutin 6-phosphate [cytosol] + Pyruvate [cytosol]

34. L-arginine diffusion extracellular to periplasm (ARG_Ltex)
   L-arginine [extracellular space] <=> L-arginine [periplasm]

35. L arginine transport in via proton symport, periplasmatic (ARGt2pp)
   L-arginine [periplasm] + H+ [periplasm] => L-arginine [cytosol] + H+ [cytosol]

36. Y+Lat2 Utilized Transport, periplasmatic (r1667pp)
   L-arginine [periplasm] + Ornithine [cytosol] <=> L-arginine [cytosol] + Ornithine [periplasm]

37. Ornithine diffusion extracellular to periplasm (ORNtex)
   Ornithine [extracellular space] <=> Ornithine [periplasm]

38. L-asparagine diffusion extracellular to periplasm (ASN_Ltex)
   L-asparagine [extracellular space] <=> L-asparagine [periplasm]

39. L-asparagine reversible transport via proton symport, periplasmatic (ASNt2rpp)
   L-asparagine [periplasm] + H+ [periplasm] <=> L-asparagine [cytosol] + H+ [cytosol]

40. arsenite diffusion extracellular to periplasm (ASO3tex)
   arsenite [extracellular space] <=> arsenite [periplasm]

41. arsenite transport via diffusion, periplasmatic (ASO3tpp)
   arsenite [periplasm] <=> arsenite [cytosol]

42. arsenate diffusion extracellular to periplasm (ASO4tex)
   arsenate [extracellular space] <=> arsenate [periplasm]

43. Arsenate transport via permease, periplasmatic (ASO4tpp)
   arsenate [periplasm] <=> arsenate [cytosol]

44. L-aspartate diffusion extracellular to periplasm (ASP_Ltex)
   L-aspartate [extracellular space] <=> L-aspartate [periplasm]

45. L-aspartate reversible transport via proton symport, periplasmatic (ASPt2rpp)
   L-aspartate [periplasm] + H+ [periplasm] <=> L-aspartate [cytosol] + H+ [cytosol]

46. Biotin diffusion extracellular to periplasm (BTNtex)
   Biotin [extracellular space] <=> Biotin [periplasm]

47. Biotin transport via ABC system, periplasmatic (BTNabcpp)
   ATP [cytosol] + Biotin [periplasm] + H2O [cytosol] => ADP [cytosol] + Biotin [cytosol] + H+ [cytosol] + phosphate [cytosol]

48. butyrate diffusion extracellular to periplasm (BUTtex)
   Butyrate [extracellular space] <=> Butyrate [periplasm]

49. Butyrate Transport via Proton Symport, Reversible, periplasmatic (BUTt2rpp)
   Butyrate [periplasm] + H+ [periplasm] <=> Butyrate [cytosol] + H+ [cytosol]

50. Benzamide transport via proton symport, periplasm (BZAMt2rpp)
   Benzamide [periplasm] + H+ [periplasm] <=> Benzamide [cytosol] + H+ [cytosol]

51. beta-glucuronidase reaction product export Benzoate, periplasmatic (BZtepp)
   benzoate [cytosol] => benzoate [periplasm]

52. benzoate diffusion extracellular to periplasm (BZtex)
   benzoate [extracellular space] <=> benzoate [periplasm]

53. calcium(2+) diffusion extracellular to periplasm (CA2tex), EC 3.6.3.8
   calcium(2+) [extracellular space] <=> calcium(2+) [periplasm]

54. Calcium transport via proton antiport, irreversible, periplasmatic (CAt4ipp)
   calcium(2+) [periplasm] + H+ [cytosol] => calcium(2+) [cytosol] + H+ [periplasm]

55. cadmium transport out via ABC system, periplasmatic (CD2abc1pp)
   ATP [cytosol] + Cadmium [cytosol] + H2O [cytosol] => ADP [cytosol] + Cadmium [periplasm] + H+ [cytosol] + phosphate [cytosol]

56. Cadmium diffusion extracellular to periplasm (CD2tex)
   Cadmium [extracellular space] <=> Cadmium [periplasm]

57. L-cysteinylglycine diffusion extracellular to periplasm (CGLYtex)
   L-cysteinylglycine [extracellular space] <=> L-cysteinylglycine [periplasm]

58. L-cysteinylglycine transport via ABC system, periplasmatic (CGLYabcpp)
   ATP [cytosol] + L-cysteinylglycine [periplasm] + H2O [cytosol] => ADP [cytosol] + L-cysteinylglycine [cytosol] + H+ [cytosol] + phosphate [cytosol]

59. Methanethiol diffusion extracellular to periplasm (CH4Stex)
   Methanethiol [extracellular space] <=> Methanethiol [periplasm]

60. methanethiol diffusion, periplasmatic (CH4Stpp)
   Methanethiol [cytosol] <=> Methanethiol [periplasm]

61. Citrate diffusion extracellular to periplasm (CITtex)
   Citrate [extracellular space] <=> Citrate [periplasm]

62. citrate transport in via proton symport, periplasmatic (CITt2pp)
   Citrate [periplasm] + H+ [periplasm] => Citrate [cytosol] + H+ [cytosol]

63. Chloride diffusion extracellular to periplasm (CLtex)
   Chloride [extracellular space] <=> Chloride [periplasm]

64. Major Facilitator(MFS) TCDB:2.A.1.14.6, periplasmatic (r2137pp)
   Chloride [periplasm] <=> Chloride [cytosol]

65. carbon dioxide diffusion extracellular to periplasm (CO2tex)
   CO2 [extracellular space] <=> CO2 [periplasm]

66. CO2 Transporter via Diffusion, periplasmatic (CO2tpp)
   CO2 [periplasm] <=> CO2 [cytosol]

67. Co2+ diffusion extracellular to periplasm (COBALT2tex)
   Co2+ [extracellular space] <=> Co2+ [periplasm]

68. cobalt transport in/out via permease (no H+), periplasmatic (COBALTt5pp)
   Co2+ [cytosol] <=> Co2+ [periplasm]

69. Cu2+ diffusion extracellular to periplasm (CU2tex)
   Cu2+ [extracellular space] <=> Cu2+ [periplasm]

70. Copper transport via ABC system, periplasmatic (Cuabcpp)
   ATP [cytosol] + Cu2+ [periplasm] + H2O [cytosol] => ADP [cytosol] + Cu2+ [cytosol] + H+ [cytosol] + phosphate [cytosol]

71. Copper export via ATPase, periplasmatic (Cut1pp)
   ATP [cytosol] + Cu2+ [cytosol] + H2O [cytosol] => ADP [cytosol] + Cu2+ [periplasm] + H+ [cytosol] + phosphate [cytosol]

72. L-cysteine diffusion extracellular to periplasm (CYS_Ltex)
   L-cysteine [extracellular space] <=> L-cysteine [periplasm]

73. L-cysteine reversible transport via proton symport, periplasmatic (CYSt2rpp)
   L-cysteine [periplasm] + H+ [periplasm] <=> L-cysteine [cytosol] + H+ [cytosol]

74. 2-deoxy-D-ribose diffusion extracellular to periplasm (DRIBtex)
   2-deoxy-D-ribose [extracellular space] <=> 2-deoxy-D-ribose [periplasm]

75. Deoxyribose transport via ABC system, periplasmatic (DRIBabcpp)
   ATP [cytosol] + 2-deoxy-D-ribose [periplasm] + H2O [cytosol] => ADP [cytosol] + 2-deoxy-D-ribose [cytosol] + H+ [cytosol] + phosphate [cytosol]

76. ethanol diffusion extracellular to periplasm (ETOHtex)
   Ethanol [extracellular space] <=> Ethanol [periplasm]

77. ethanol reversible transport via proton symport, periplasmatic (ETOHt2rpp)
   Ethanol [periplasm] + H+ [periplasm] <=> Ethanol [cytosol] + H+ [cytosol]

78. Fe2+ diffusion extracellular to periplasm (FE2tex)
   Fe2+ [extracellular space] <=> Fe2+ [periplasm]

79. iron (II) transport via ABC system, periplasmatic (FE2abcpp)
   ATP [cytosol] + Fe2+ [periplasm] + H2O [cytosol] => ADP [cytosol] + Fe2+ [cytosol] + H+ [cytosol] + phosphate [cytosol]

80. Fe3+ diffusion extracellular to periplasm (FE3tex)
   Fe3+ [extracellular space] <=> Fe3+ [periplasm]

81. iron (III) transport via ABC system, periplasmatic (FE3abcpp), EC 3.6.3.30
   ATP [cytosol] + Fe3+ [periplasm] + H2O [cytosol] => ADP [cytosol] + Fe3+ [cytosol] + H+ [cytosol] + phosphate [cytosol]

82. Folate diffusion extracellular to periplasm (FOLtex)
   Folate [extracellular space] <=> Folate [periplasm]

83. FOLt, periplasmatic (FOLtpp)
   Folate [periplasm] + H+ [periplasm] <=> Folate [cytosol] + H+ [cytosol]

84. Formate diffusion extracellular to periplasm (FORtex)
   Formate [extracellular space] <=> Formate [periplasm]

85. formate transport in via proton symport, periplasmatic (FORt2rpp)
   Formate [periplasm] + H+ [periplasm] <=> Formate [cytosol] + H+ [cytosol]

86. D-Fructose diffusion extracellular to periplasm (FRUtex)
   D-Fructose [extracellular space] <=> D-Fructose [periplasm]

87. D-fructose transport via PEP:Pyr PTS, periplasmatic (FRUptspp)
   D-Fructose [periplasm] + Phosphoenolpyruvate [cytosol] => D-Fructose 1-phosphate [cytosol] + Pyruvate [cytosol]

88. Fumarate diffusion extracellular to periplasm (FUMtex)
   Fumarate [extracellular space] <=> Fumarate [periplasm]

89. fumarate reversible transport via symport, periplasmatic (FUMt2rpp)
   Fumarate [periplasm] + H+ [periplasm] <=> Fumarate [cytosol] + H+ [cytosol]

90. galactitol diffusion extracellular to periplasm (GALTtex)
   galactitol [extracellular space] <=> galactitol [periplasm]

91. Galactitol transport via PEP:Pyr PTS, periplasmatic (GALTptspp)
   galactitol [periplasm] + Phosphoenolpyruvate [cytosol] => Galactitol 1-phosphate [cytosol] + Pyruvate [cytosol]

92. D-Glucosamine diffusion extracellular to periplasm (GAMtex)
   D-Glucosamine [extracellular space] <=> D-Glucosamine [periplasm]

93. D-glucosamine transport via PEP:Pyr PTS, periplasmatic (GAMptspp)
   D-Glucosamine [periplasm] + Phosphoenolpyruvate [cytosol] => D-Glucosamine 6-phosphate [cytosol] + Pyruvate [cytosol]

94. D-glucose diffusion extracellular to periplasm (GLC_Dtex)
   D-glucose [extracellular space] <=> D-glucose [periplasm]

95. D-glucose transport via PEP:Pyr PTS, periplasmatic (GLCptspp)
   D-glucose [periplasm] + Phosphoenolpyruvate [cytosol] => D-Glucose 6-phosphate [cytosol] + Pyruvate [cytosol]

96. L-glutamate diffusion extracellular to periplasm (GLU_Ltex)
   L-glutamate [extracellular space] <=> L-glutamate [periplasm]

97. L-glutamate transport via proton symport, reversible, periplasmatic (GLUt2rpp)
   L-glutamate [periplasm] + H+ [periplasm] <=> L-glutamate [cytosol] + H+ [cytosol]

98. Major Facilitator (Mfs) Tcdb:2.A.18.6.3, periplasmatic (r1144pp)
   L-glutamate [periplasm] + Sodium [periplasm] => L-glutamate [cytosol] + Sodium [cytosol]

99. Glycyl-L-asparagine diffusion extracellular to periplasm (GLYASNtex)
   Glycyl-L-asparagine [extracellular space] <=> Glycyl-L-asparagine [periplasm]

100. Glycyl-L-asparagine transport via ABC system, periplasmatic (GLYASNabcpp)
   ATP [cytosol] + Glycyl-L-asparagine [periplasm] + H2O [cytosol] => ADP [cytosol] + Glycyl-L-asparagine [cytosol] + H+ [cytosol] + phosphate [cytosol]

101. Glycyl-L-aspartate diffusion extracellular to periplasm (GLYASPtex)
   Glycyl-L-aspartate [extracellular space] <=> Glycyl-L-aspartate [periplasm]

102. Glycyl-L-aspartate transport via ABC system, periplasmatic (GLYASPabcpp)
   ATP [cytosol] + Glycyl-L-aspartate [periplasm] + H2O [cytosol] => ADP [cytosol] + Glycyl-L-aspartate [cytosol] + H+ [cytosol] + phosphate [cytosol]

103. glycine betaine diffusion extracellular to periplasm (GLYBtex)
   glycine betaine [extracellular space] <=> glycine betaine [periplasm]

104. Glycine betaine transport via ABC system, periplasmatic (GLYBabcpp)
   ATP [cytosol] + glycine betaine [periplasm] + H2O [cytosol] => ADP [cytosol] + glycine betaine [cytosol] + H+ [cytosol] + phosphate [cytosol]

105. Gly-Cys diffusion extracellular to periplasm (GLYCYStex)
   Gly-Cys [extracellular space] <=> Gly-Cys [periplasm]

106. Gly-Cys ABC transporter, periplasmatic (GLYCYSabcpp)
   ATP [cytosol] + Gly-Cys [periplasm] + H2O [cytosol] => ADP [cytosol] + Gly-Cys [cytosol] + H+ [cytosol] + phosphate [cytosol]

107. Glycyl-L-glutamine diffusion extracellular to periplasm (GLYGLNtex)
   Glycyl-L-glutamine [extracellular space] <=> Glycyl-L-glutamine [periplasm]

108. Glycyl-L-glutamine transport via ABC system, periplasmatic (GLYGLNabcpp)
   ATP [cytosol] + Glycyl-L-glutamine [periplasm] + H2O [cytosol] => ADP [cytosol] + Glycyl-L-glutamine [cytosol] + H+ [cytosol] + phosphate [cytosol]

109. Glycyl-L-glutamate diffusion extracellular to periplasm (GLYGLUtex)
   Glycyl-L-glutamate [extracellular space] <=> Glycyl-L-glutamate [periplasm]

110. Glycyl-L-glutamate transport via ABC system, periplasmatic (GLYGLUabcpp)
   ATP [cytosol] + Glycyl-L-glutamate [periplasm] + H2O [cytosol] => ADP [cytosol] + Glycyl-L-glutamate [cytosol] + H+ [cytosol] + phosphate [cytosol]

111. Glycylleucine diffusion extracellular to periplasm (GLYLEUtex)
   Glycylleucine [extracellular space] <=> Glycylleucine [periplasm]

112. Transport of Glycylleucine by the Apical Pept1 Amino Acid Transporters, periplasmatic (GLYLEUPEPT1tcpp)
   Glycylleucine [periplasm] + H+ [periplasm] => Glycylleucine [cytosol] + H+ [cytosol]

113. Glycyl-L-methionine diffusion extracellular to periplasm (GLYMETtex)
   Glycyl-L-methionine [extracellular space] <=> Glycyl-L-methionine [periplasm]

114. Glycyl-L-methionine transport via ABC system, periplasmatic (GLYMETabcpp)
   ATP [cytosol] + Glycyl-L-methionine [periplasm] + H2O [cytosol] => ADP [cytosol] + Glycyl-L-methionine [cytosol] + H+ [cytosol] + phosphate [cytosol]

115. Glycylphenylalanine diffusion extracellular to periplasm (GLYPHEtex)
   Glycylphenylalanine [extracellular space] <=> Glycylphenylalanine [periplasm]

116. Glycyl-L-phenylalanine transport via ABC system, periplasmatic (GLYPHEabcpp)
   ATP [cytosol] + Glycylphenylalanine [periplasm] + H2O [cytosol] => ADP [cytosol] + Glycylphenylalanine [cytosol] + H+ [cytosol] + phosphate [cytosol]

117. Glycylproline diffusion extracellular to periplasm (GLYPROtex)
   Glycylproline [extracellular space] <=> Glycylproline [periplasm]

118. Glycyl-L-proline transport via ABC system, periplasmatic (GLYPROabcpp)
   ATP [cytosol] + Glycylproline [periplasm] + H2O [cytosol] => ADP [cytosol] + Glycylproline [cytosol] + H+ [cytosol] + phosphate [cytosol]

119. Glycyl-L-tyrosine diffusion extracellular to periplasm (GLYTYRtex)
   Glycyl-L-tyrosine [extracellular space] <=> Glycyl-L-tyrosine [periplasm]

120. Glycyl-L-tyrosine transport via ABC system, periplasmatic (GLYTYRabcpp)
   ATP [cytosol] + Glycyl-L-tyrosine [periplasm] + H2O [cytosol] => ADP [cytosol] + Glycyl-L-tyrosine [cytosol] + H+ [cytosol] + phosphate [cytosol]

121. Glycine diffusion extracellular to periplasm (GLYtex)
   Glycine [extracellular space] <=> Glycine [periplasm]

122. Glycine Reversible Transport via Proton Symport, periplasmatic (GLYt2rpp)
   Glycine [periplasm] + H+ [periplasm] <=> Glycine [cytosol] + H+ [cytosol]

123. Water diffusion extracellular to periplasm (H2Otex)
   H2O [extracellular space] <=> H2O [periplasm]

124. H2O Transport via Diffusion, periplasmatic (H2Otpp)
   H2O [periplasm] <=> H2O [cytosol]

125. Hydrogen sulfide diffusion extracellular to periplasm (H2Stex)
   Hydrogen sulfide [extracellular space] <=> Hydrogen sulfide [periplasm]

126. h2s transport (diffusion), periplasmatic (H2Stpp)
   Hydrogen sulfide [periplasm] <=> Hydrogen sulfide [cytosol]

127. hydrogen transport, periplasmatic (H2tdpp)
   Hydrogen [cytosol] <=> Hydrogen [periplasm]

128. Hydrogen diffusion extracellular to periplasm (H2tex)
   Hydrogen [extracellular space] <=> Hydrogen [periplasm]

129. Hexadecanoate (n-C16:0) diffusion extracellular to periplasm (HDCAtex)
   Hexadecanoate (n-C16:0) [extracellular space] <=> Hexadecanoate (n-C16:0) [periplasm]

130. Hexadecanoate transport via proton symport, periplasmatic (HDCAt2pp)
   H+ [periplasm] + Hexadecanoate (n-C16:0) [periplasm] => H+ [cytosol] + Hexadecanoate (n-C16:0) [cytosol]

131. Mercury (Hg+2) ABC transporter, periplasmatic (HG2abcpp)
   ATP [cytosol] + H2O [cytosol] + Hg2+ [cytosol] => ADP [cytosol] + H+ [cytosol] + Hg2+ [periplasm] + phosphate [cytosol]

132. Hg2+ diffusion extracellular to periplasm (HG2tex)
   Hg2+ [extracellular space] <=> Hg2+ [periplasm]

133. L-histidine diffusion extracellular to periplasm (HIS_Ltex)
   L-histidine [extracellular space] <=> L-histidine [periplasm]

134. L-histidine reversible transport via proton symport, periplasmatic (HISt2rpp)
   H+ [periplasm] + L-histidine [periplasm] <=> H+ [cytosol] + L-histidine [cytosol]

135. Hypoxanthine diffusion extracellular to periplasm (HXANtex)
   Hypoxanthine [extracellular space] <=> Hypoxanthine [periplasm]

136. Hypoxanthine Transport, periplasmatic (HYXNtpp)
   Hypoxanthine [periplasm] <=> Hypoxanthine [cytosol]

137. proton diffusion extracellular to periplasm (Htex)
   H+ [extracellular space] <=> H+ [periplasm]

138. L-isoleucine diffusion extracellular to periplasm (ILE_Ltex)
   L-isoleucine [extracellular space] <=> L-isoleucine [periplasm]

139. L-isoleucine transport via ABC system, periplasmatic (ILEabcpp)
   ATP [cytosol] + H2O [cytosol] + L-isoleucine [periplasm] => ADP [cytosol] + H+ [cytosol] + L-isoleucine [cytosol] + phosphate [cytosol]

140. L-isoleucine reversible transport via proton symport, periplasmatic (ILEt2rpp)
   H+ [periplasm] + L-isoleucine [periplasm] <=> H+ [cytosol] + L-isoleucine [cytosol]

141. Indole diffusion extracellular to periplasm (INDOLEtex)
   Indole [extracellular space] <=> Indole [periplasm]

142. Indole transport via proton symport, reversible, periplasmatic (INDOLEt2rpp)
   H+ [periplasm] + Indole [periplasm] <=> H+ [cytosol] + Indole [cytosol]

143. potassium diffusion extracellular to periplasm (Ktex)
   potassium [extracellular space] <=> potassium [periplasm]

144. potassium transport via uniport reversible (facilitated diffusion), periplasmatic (Kt1rpp)
   potassium [periplasm] <=> potassium [cytosol]

145. potassium proton antiporter irreversible, periplasmatic (Kt3pp)
   H+ [periplasm] + potassium [cytosol] => H+ [cytosol] + potassium [periplasm]

146. L-leucine diffusion extracellular to periplasm (LEU_Ltex)
   L-leucine [extracellular space] <=> L-leucine [periplasm]

147. L-leucine transport via ABC system, periplasmatic (LEUabcpp)
   ATP [cytosol] + H2O [cytosol] + L-leucine [periplasm] => ADP [cytosol] + H+ [cytosol] + L-leucine [cytosol] + phosphate [cytosol]

148. L-leucine reversible transport via proton symport, periplasmatic (LEUt2rpp)
   H+ [periplasm] + L-leucine [periplasm] <=> H+ [cytosol] + L-leucine [cytosol]

149. Maltose diffusion extracellular to periplasm (MALTtex)
   Maltose [extracellular space] <=> Maltose [periplasm]

150. maltose transport via PEP:Pyr PTS, periplasmatic (MALTptspp)
   Maltose [periplasm] + Phosphoenolpyruvate [cytosol] => Maltose 6-phosphate [cytosol] + Pyruvate [cytosol]

151. D-Mannose diffusion extracellular to periplasm (MANtex)
   D-Mannose [extracellular space] <=> D-Mannose [periplasm]

152. D-mannose transport via PEP:Pyr PTS, periplasmatic (MANptspp)
   D-Mannose [periplasm] + Phosphoenolpyruvate [cytosol] => D-Mannose 6-phosphate [cytosol] + Pyruvate [cytosol]

153. L-methionyl-L-alanine diffusion extracellular to periplasm (METALAtex)
   L-methionyl-L-alanine [extracellular space] <=> L-methionyl-L-alanine [periplasm]

154. L-methionyl-L-alanine transport via ABC system, periplasmatic (METALAabcpp)
   ATP [cytosol] + H2O [cytosol] + L-methionyl-L-alanine [periplasm] => ADP [cytosol] + H+ [cytosol] + L-methionyl-L-alanine [cytosol] + phosphate [cytosol]

155. L-methionine-R-sulfoxide diffusion extracellular to periplasm (METSOX_R_Ltex)
   L-methionine-R-sulfoxide [extracellular space] <=> L-methionine-R-sulfoxide [periplasm]

156. L-methionine R-oxide transport via ABC system, periplasmatic (METSOX2abcpp)
   ATP [cytosol] + H2O [cytosol] + L-methionine-R-sulfoxide [periplasm] => ADP [cytosol] + H+ [cytosol] + L-methionine-R-sulfoxide [cytosol] + phosphate [cytosol]

157. L-Methionine Sulfoxide diffusion extracellular to periplasm (METSOX_S_Ltex)
   L-Methionine Sulfoxide [extracellular space] <=> L-Methionine Sulfoxide [periplasm]

158. L-methionine S-oxide transport via ABC system, periplasmatic (METSOX1abcpp)
   ATP [cytosol] + H2O [cytosol] + L-Methionine Sulfoxide [periplasm] => ADP [cytosol] + H+ [cytosol] + L-Methionine Sulfoxide [cytosol] + phosphate [cytosol]

159. D-Methionine diffusion extracellular to periplasm (MET_Dtex)
   D-Methionine [extracellular space] <=> D-Methionine [periplasm]

160. D-methionine transport via ABC system, periplasmatic (METDabcpp)
   ATP [cytosol] + H2O [cytosol] + D-Methionine [periplasm] => ADP [cytosol] + H+ [cytosol] + D-Methionine [cytosol] + phosphate [cytosol]

161. L-methionine diffusion extracellular to periplasm (MET_Ltex)
   L-methionine [extracellular space] <=> L-methionine [periplasm]

162. L-methionine transport via ABC system, periplasmatic (METabcpp)
   ATP [cytosol] + H2O [cytosol] + L-methionine [periplasm] => ADP [cytosol] + H+ [cytosol] + L-methionine [cytosol] + phosphate [cytosol]

163. L-methionine reversible transport via proton symport, periplasmatic (METt2rpp)
   H+ [periplasm] + L-methionine [periplasm] <=> H+ [cytosol] + L-methionine [cytosol]

164. magnesium diffusion extracellular to periplasm (MG2tex)
   magnesium [extracellular space] <=> magnesium [periplasm]

165. magnesium transport via ABC system, periplasmatic (MG2abcpp)
   ATP [cytosol] + H2O [cytosol] + magnesium [periplasm] => ADP [cytosol] + H+ [cytosol] + magnesium [cytosol] + phosphate [cytosol]

166. magnesium transport in/out via permease (no H+), periplasmatic (MGt5pp)
   magnesium [cytosol] <=> magnesium [periplasm]

167. Mn2+ diffusion extracellular to periplasm (MN2tex)
   Mn2+ [extracellular space] <=> Mn2+ [periplasm]

168. manganese transport in via proton symport, periplasmatic (MNt2pp)
   H+ [periplasm] + Mn2+ [periplasm] => H+ [cytosol] + Mn2+ [cytosol]

169. D-Mannitol diffusion extracellular to periplasm (MNLtex)
   D-Mannitol [extracellular space] <=> D-Mannitol [periplasm]

170. mannitol transport via PEP:Pyr PTS, periplasmatic (MNLptspp)
   D-Mannitol [periplasm] + Phosphoenolpyruvate [cytosol] => D-Mannitol 1-phosphate [cytosol] + Pyruvate [cytosol]

171. Menaquinone 7 diffusion extracellular to periplasm (MQN7tex)
   Menaquinone 7 [extracellular space] <=> Menaquinone 7 [periplasm]

172. Menaquinone secretion (menaquinone 7), periplasmatic (MK7tepp)
   Menaquinone 7 [periplasm] => Menaquinone 7 [cytosol]

173. Sodium diffusion extracellular to periplasm (NA1tex)
   Sodium [extracellular space] <=> Sodium [periplasm]

174. Nicotinic acid transport by proton symport reversible, periplasmatic (NACt2rpp)
   H+ [cytosol] + Nicotinate [cytosol] <=> H+ [periplasm] + Nicotinate [periplasm]

175. Nicotinate diffusion extracellular to periplasm (NACtex)
   Nicotinate [extracellular space] <=> Nicotinate [periplasm]

176. Sodium Proton Antiporter (H:Na Is 1:1), periplasmatic (NAt3_1pp)
   H+ [periplasm] + Sodium [cytosol] <=> H+ [cytosol] + Sodium [periplasm]

177. Transport of Ammonium ion, periplasmatic (NH4tbpp)
   Ammonium [periplasm] <=> Ammonium [cytosol]

178. Ammonium diffusion extracellular to periplasm (NH4tex)
   Ammonium [extracellular space] <=> Ammonium [periplasm]

179. Nitrate diffusion extracellular to periplasm (NO3tex)
   Nitrate [extracellular space] <=> Nitrate [periplasm]

180. nitrate transport via ABC system, periplasmatic (NO3abcpp), EC 3.6.3.26
   ATP [cytosol] + H2O [cytosol] + Nitrate [periplasm] => ADP [cytosol] + H+ [cytosol] + Nitrate [cytosol] + phosphate [cytosol]

181. O2 transport in via diffusion, periplasmatic (O2t5ipp)
   O2 [periplasm] => O2 [cytosol]

182. O2 diffusion extracellular to periplasm (O2tex)
   O2 [extracellular space] <=> O2 [periplasm]

183. octadecanoate (n-C18:0) diffusion extracellular to periplasm (OCDCAtex)
   octadecanoate (n-C18:0) [extracellular space] <=> octadecanoate (n-C18:0) [periplasm]

184. Octadecanoate transport via proton symport, periplasmatic (OCDCAt2pp)
   H+ [periplasm] + octadecanoate (n-C18:0) [periplasm] => H+ [cytosol] + octadecanoate (n-C18:0) [cytosol]

185. Lead diffusion extracellular to periplasm (PBtex)
   Lead [extracellular space] <=> Lead [periplasm]

186. Lead (Pb+2) ABC transporter, periplasmatic (PBtpp)
   ATP [cytosol] + H2O [cytosol] + Lead [cytosol] => ADP [cytosol] + H+ [cytosol] + Lead [periplasm] + phosphate [cytosol]

187. Protoheme diffusion extracellular to periplasm (PHEMEtex)
   Protoheme [extracellular space] <=> Protoheme [periplasm]

188. Heme transport via ABC system, periplasmatic (HEMEtipp)
   ATP [cytosol] + H2O [cytosol] + Protoheme [periplasm] => ADP [cytosol] + H+ [cytosol] + Protoheme [cytosol] + phosphate [cytosol]

189. L-phenylalanine diffusion extracellular to periplasm (PHE_Ltex)
   L-phenylalanine [extracellular space] <=> L-phenylalanine [periplasm]

190. L-phenylalanine reversible transport via proton symport, periplasmatic (PHEt2rpp)
   H+ [periplasm] + L-phenylalanine [periplasm] <=> H+ [cytosol] + L-phenylalanine [cytosol]

191. phosphate transport via ABC system, periplasmatic (PIabcpp)
   ATP [cytosol] + H2O [cytosol] + phosphate [periplasm] => ADP [cytosol] + H+ [cytosol] + 2 phosphate [cytosol]

192. PIt7ir, periplasmatic (PIt7irpp)
   3 Sodium [periplasm] + phosphate [periplasm] => 3 Sodium [cytosol] + phosphate [cytosol]

193. hydrogenphosphate diffusion extracellular to periplasm (PItex)
   phosphate [extracellular space] <=> phosphate [periplasm]

194. (R)-Pantothenate diffusion extracellular to periplasm (PNTO_Rtex)
   (R)-Pantothenate [extracellular space] <=> (R)-Pantothenate [periplasm]

195. Pantothenate sodium symporter, periplasmatic (PNTOt4pp)
   Sodium [periplasm] + (R)-Pantothenate [periplasm] => Sodium [cytosol] + (R)-Pantothenate [cytosol]

196. Propionate transport via proton symport reversible, periplasmatic (PPAt2rpp)
   H+ [cytosol] + Propionate [cytosol] <=> H+ [periplasm] + Propionate [periplasm]

197. propionate diffusion extracellular to periplasm (PPAtex)
   Propionate [extracellular space] <=> Propionate [periplasm]

198. L-proline diffusion extracellular to periplasm (PRO_Ltex)
   L-proline [extracellular space] <=> L-proline [periplasm]

199. L-proline transport via ABC system, periplasmatic (PROabcpp)
   ATP [cytosol] + H2O [cytosol] + L-proline [periplasm] => ADP [cytosol] + H+ [cytosol] + phosphate [cytosol] + L-proline [cytosol]

200. Putrescine diffusion extracellular to periplasm (PTRCtex)
   Putrescine [extracellular space] <=> Putrescine [periplasm]

201. Putrescine-ABC transport, periplasmatic (PTRCabcpp), EC 3.6.3.31
   ATP [cytosol] + H2O [cytosol] + Putrescine [periplasm] => ADP [cytosol] + H+ [cytosol] + phosphate [cytosol] + Putrescine [cytosol]

202. pyruvate diffusion extracellular to periplasm (PYRtex)
   Pyruvate [extracellular space] <=> Pyruvate [periplasm]

203. Riboflavin diffusion extracellular to periplasm (RIBFLVtex)
   Riboflavin [extracellular space] <=> Riboflavin [periplasm]

204. riboflavin transport in via proton symport reversible, periplasmatic (RIBFLVt2rpp)
   H+ [periplasm] + Riboflavin [periplasm] <=> H+ [cytosol] + Riboflavin [cytosol]

205. D-ribose diffusion extracellular to periplasm (RIB_Dtex)
   D-ribose [extracellular space] <=> D-ribose [periplasm]

206. D-ribose transport via ABC system, periplasmatic (RIBabcpp), EC 3.6.3.17
   ATP [cytosol] + H2O [cytosol] + D-ribose [periplasm] => ADP [cytosol] + H+ [cytosol] + phosphate [cytosol] + D-ribose [cytosol]

207. D-ribose transport out via ABC system, periplasmatic (RIBABCtepp)
   ATP [cytosol] + H2O [cytosol] + D-ribose [cytosol] => ADP [cytosol] + H+ [cytosol] + phosphate [cytosol] + D-ribose [periplasm]

208. Salicin diffusion extracellular to periplasm (SALCNtex)
   Salicin [extracellular space] <=> Salicin [periplasm]

209. salicin transport via PEP:Pyr PTS, periplasmatic (SALCptspp)
   Phosphoenolpyruvate [cytosol] + Salicin [periplasm] => Pyruvate [cytosol] + Salicin 6-phosphate [cytosol]

210. D-glucitol diffusion extracellular to periplasm (SBT_Dtex)
   D-glucitol [extracellular space] <=> D-glucitol [periplasm]

211. D sorbitol transport via PEPPyr PTS, periplasmatic (SBTptspp)
   Phosphoenolpyruvate [cytosol] + D-glucitol [periplasm] => Pyruvate [cytosol] + D-Sorbitol 6-phosphate [cytosol]

212. L-serine diffusion extracellular to periplasm (SER_Ltex)
   L-serine [extracellular space] <=> L-serine [periplasm]

213. L-serine reversible transport via proton symport, periplasmatic (SERt2rpp)
   H+ [periplasm] + L-serine [periplasm] <=> H+ [cytosol] + L-serine [cytosol]

214. Siroheme diffusion extracellular to periplasm (SHEMEtex)
   Siroheme [extracellular space] <=> Siroheme [periplasm]

215. Siroheme transport via ABC system, periplasmatic (SHEMEabcpp)
   ATP [cytosol] + H2O [cytosol] + Siroheme [periplasm] => ADP [cytosol] + H+ [cytosol] + phosphate [cytosol] + Siroheme [cytosol]

216. sulfate diffusion extracellular to periplasm (SO4tex)
   sulfate [extracellular space] <=> sulfate [periplasm]

217. sulfate transport in via proton symport, periplasmatic (SO4t2pp)
   H+ [periplasm] + sulfate [periplasm] <=> H+ [cytosol] + sulfate [cytosol]

218. Spermidine diffusion extracellular to periplasm (SPMDtex)
   Spermidine [extracellular space] <=> Spermidine [periplasm]

219. spermidine transport via ABC system, periplasmatic (SPMDabcpp), EC 3.6.3.31
   ATP [cytosol] + H2O [cytosol] + Spermidine [periplasm] => ADP [cytosol] + H+ [cytosol] + phosphate [cytosol] + Spermidine [cytosol]

220. Succinate diffusion extracellular to periplasm (SUCCtex)
   Succinate [extracellular space] <=> Succinate [periplasm]

221. succinate transport via proton symport, periplasmatic (SUCCt2rpp)
   H+ [periplasm] + Succinate [periplasm] <=> H+ [cytosol] + Succinate [cytosol]

222. Sucrose diffusion extracellular to periplasm (SUCRtex)
   Sucrose [extracellular space] <=> Sucrose [periplasm]

223. sucrose transport via PEP:Pyr PTS, periplasmatic (SUCptspp)
   Phosphoenolpyruvate [cytosol] + Sucrose [periplasm] => Pyruvate [cytosol] + Sucrose 6-phosphate [cytosol]

224. Taurine diffusion extracellular to periplasm (TAURtex)
   Taurine [extracellular space] <=> Taurine [periplasm]

225. taurine transport via ABC system, periplasmatic (TAURabcpp), EC 3.6.3.36
   ATP [cytosol] + H2O [cytosol] + Taurine [periplasm] => ADP [cytosol] + H+ [cytosol] + phosphate [cytosol] + Taurine [cytosol]

226. Thiamin diffusion extracellular to periplasm (THMtex)
   Thiamin [extracellular space] <=> Thiamin [periplasm]

227. thiamine transport via ABC system, periplasmatic (THMabcpp)
   ATP [cytosol] + H2O [cytosol] + Thiamin [periplasm] => ADP [cytosol] + H+ [cytosol] + phosphate [cytosol] + Thiamin [cytosol]

228. Thymidine diffusion extracellular to periplasm (THYMDtex)
   Thymidine [extracellular space] <=> Thymidine [periplasm]

229. Thymidine Transport in via Proton Symport Reversible, periplasmatic (THMDt2rpp)
   H+ [periplasm] + Thymidine [periplasm] <=> H+ [cytosol] + Thymidine [cytosol]

230. Trehalose diffusion extracellular to periplasm (TREtex)
   Trehalose [extracellular space] <=> Trehalose [periplasm]

231. trehalose transport via PEP:Pyr PTS, periplasmatic (TREptspp), EC 2.7.1.69
   Phosphoenolpyruvate [cytosol] + Trehalose [periplasm] => Pyruvate [cytosol] + alpha,alpha-Trehalose 6-phosphate [cytosol]

232. L-tryptophan diffusion extracellular to periplasm (TRP_Ltex)
   L-tryptophan [extracellular space] <=> L-tryptophan [periplasm]

233. L-tryptophan reversible transport via proton symport, periplasmatic (TRPt2rpp)
   H+ [periplasm] + L-tryptophan [periplasm] <=> H+ [cytosol] + L-tryptophan [cytosol]

234. tetradecanoate (n-C14:0) diffusion extracellular to periplasm (TTDCAtex)
   tetradecanoate (n-C14:0) [extracellular space] <=> tetradecanoate (n-C14:0) [periplasm]

235. Tetradecanoate transport via proton symport, periplasmatic (TTDCAt2pp)
   H+ [periplasm] + tetradecanoate (n-C14:0) [periplasm] => H+ [cytosol] + tetradecanoate (n-C14:0) [cytosol]

236. L-tyrosine diffusion extracellular to periplasm (TYR_Ltex)
   L-tyrosine [extracellular space] <=> L-tyrosine [periplasm]

237. L-tyrosine reversible transport via proton symport, periplasmatic (TYRt2rpp)
   H+ [periplasm] + L-tyrosine [periplasm] <=> H+ [cytosol] + L-tyrosine [cytosol]

238. L-valine diffusion extracellular to periplasm (VAL_Ltex)
   L-valine [extracellular space] <=> L-valine [periplasm]

239. L-valine transport via ABC system, periplasmatic (VALabcpp)
   ATP [cytosol] + H2O [cytosol] + L-valine [periplasm] => ADP [cytosol] + H+ [cytosol] + phosphate [cytosol] + L-valine [cytosol]

240. L-valine reversible transport via proton symport, periplasmatic (VALt2rpp)
   H+ [periplasm] + L-valine [periplasm] <=> H+ [cytosol] + L-valine [cytosol]

241. Xanthine diffusion extracellular to periplasm (XANtex)
   Xanthine [extracellular space] <=> Xanthine [periplasm]

242. xanthine transport in via proton symport, periplasmatic (XANt2pp)
   H+ [periplasm] + Xanthine [periplasm] => H+ [cytosol] + Xanthine [cytosol]

243. Zinc diffusion extracellular to periplasm (ZN2tex)
   Zinc [extracellular space] <=> Zinc [periplasm]

244. zinc transport via ABC system, periplasmatic (ZNabcpp), EC 3.6.3.5
   ATP [cytosol] + H2O [cytosol] + Zinc [periplasm] => ADP [cytosol] + H+ [cytosol] + phosphate [cytosol] + Zinc [cytosol]